Fatty acid biosynthesis in Streptococcus cuniculi

Class: Lipid metabolism. Proteins placed by automatic annotation (unreviewed entries).

Member: beta-ketoacyl-[acyl-carrier-protein] synthase III (EC 2.3.1.180). Genes: fabH (BU202_09220, A0A1Q8E5N5)
  malonyl-[ACP] + acetyl-CoA + H(+) = 3-oxobutanoyl-[ACP] + CO2 + CoA [RHEA:12080]
Member: 3-oxoacyl-[acyl-carrier-protein] reductase (EC 1.1.1.100). Genes: BU202_09240 (A0A1Q8E5P5)
  a (3R)-hydroxyacyl-[ACP] + NADP(+) = a 3-oxoacyl-[ACP] + NADPH + H(+) [RHEA:17397]
Member: beta-ketoacyl-[acyl-carrier-protein] synthase I (EC 2.3.1.41); beta-ketoacyl-[acyl-carrier-protein] synthase II (EC 2.3.1.179). Genes: BU202_09245 (A0A1Q8E5N2)
  a fatty acyl-[ACP] + malonyl-[ACP] + H(+) = a 3-oxoacyl-[ACP] + holo-[ACP] + CO2 [RHEA:22836]
  (9Z)-hexadecenoyl-[ACP] + malonyl-[ACP] + H(+) = 3-oxo-(11Z)-octadecenoyl-[ACP] + holo-[ACP] + CO2 [RHEA:55040]
Other members. Genes: acpP (BU202_09475, A0A1Q8E5H9), acpP (BU202_09225, A0A1Q8E5M6), BU202_09250 (A0A1Q8E5Q0)
